DMAP1: predicted functional interactions
Reactome functional interaction network. Organism: Homo sapiens.

DMAP1 has a predicted functional interaction (classifier score) with ACTC1 (0.93), ACTL6B (0.92), ACTR6 (0.96), BRD2 (0.89), BRD4 (0.89), BRMS1L (0.92), CDC5L (0.88), CFDP1 (0.95), CSNK2A1 (0.88), DAXX (0.91), DNMT1 (0.94), DOT1L (0.89), DR1 (0.96), EPC2 (0.94), EZH2 (0.89), FOXK2 (0.89), H2AX (0.89), H2AZ1 (0.93), H2BC1 (0.89), H3C1 (0.90), HDAC1 (0.93), HSF1 (0.89), ING1 (0.93), ING5 (0.94), KAT8 (0.92), MACROH2A1 (0.89), MAX (0.94), MBD3 (0.92), MEN1 (0.89), MYC (0.91), MYCL (0.89), RBBP5 (0.90), RNF2 (0.91), SIRT6 (0.89), SRCAP (0.98), TADA2A (0.92), TAF10 (0.90), TBX5 (0.89), TERF2IP (0.89), TRIM21 (0.88), TRIM28 (0.92), TSG101 (0.89), ZNHIT1 (0.89).